MapMan bin: Amino acid metabolism > biosynthesis > aspartate family > aspartate-derived amino acids > methionine > transsulfuration pathway > cystathionine gamma-synthase
Species: Prasinoderma coloniale
Database: MapMan bin assignment (PLAZA 5.0)
Identifier: 4.1.2.2.6.1.1
Parent bin: Amino acid metabolism > biosynthesis > aspartate family > aspartate-derived amino acids > methionine > transsulfuration pathway

Genes assigned to this bin (1):
- PRCOL_00006557
